One subsystem of EMBL GEMs Jeotgalicoccus halophilus CGMCC 1 8911, a genome-scale metabolic model of Jeotgalicoccus halophilus CGMCC 1 8911: 9 reactions and 10 genes.
The model file names no subsystems; reactions are grouped by the subsystem or pathway that their identifiers have in BiGG, VMH, KEGG or MetaCyc, so a group may be only a fragment of its pathway.

reaction | equation | compartment | EC | gene rule | PMID
Glycerate kinase | ATP + (R)-Glycerate => D-Glycerate 2-phosphate + ADP + H+ | cytosol | 2.7.1.31 | WP_092597635.1 | -
Phosphoglycerate dehydrogenase | 3-Phospho-D-glycerate + Nicotinamide adenine dinucleotide => 3-Phosphohydroxypyruvate + H+ + Nicotinamide adenine dinucleotide - reduced | cytosol | 1.1.1.95 | WP_092595674.1 | -
Phosphoserine transaminase | 3-Phosphohydroxypyruvate + L-Glutamate => 2-Oxoglutarate + O-Phospho-L-serine | cytosol | 2.6.1.52 | - | -
Phosphoserine phosphatase (L-serine) | H2O + O-Phospho-L-serine => Phosphate + L-Serine | cytosol | 3.1.3.3 | WP_092595713.1 | -
Glycine hydroxymethyltransferase, reversible | L-Serine + 5,6,7,8-Tetrahydrofolate <=> Glycine + H2O + 5,10-Methylenetetrahydrofolate | cytosol | 2.1.2.1 | WP_092599610.1 | -
Glycine C-acetyltransferase | Acetyl-CoA + Glycine <=> L-2-Amino-3-oxobutanoate + Coenzyme A | cytosol | 2.3.1.37 | WP_092597960.1 | -
L-serine deaminase | L-Serine => Ammonium + Pyruvate | cytosol | 4.3.1.19 | WP_092595182.1 or (WP_092595329.1 and WP_092595331.1) | -
Sarcosine oxidase | H2O + O2 + Sarcosine => Formaldehyde + Glycine + Hydrogen peroxide | cytosol | 1.5.3.1 | WP_092597560.1 or WP_092597707.1 | -
L-threonine dehydrogenase | Nicotinamide adenine dinucleotide + L-Threonine => L-2-Amino-3-oxobutanoate + H+ + Nicotinamide adenine dinucleotide - reduced | cytosol | 1.1.1.103 | - | -

Subsystem: Glycine and Serine Metabolism